xyloglucan biosynthesis

Organism: Zea mays CML333
Source: MaizeGDB_E2P2_CML333 E2P2 pathway table (computationally predicted pathway/genome database)

Reactions in order:
1. UDP-α-D-glucose + a 1,4-β-D-glucan => a 1,4-β-D-glucan + UDP (EC 2.4.1.168; RXN-12419)
   no enzyme is linked to this step in the database
2. a 1,4-β-D-glucan + UDP-α-D-xylose => a GXGG xylogulcan + UDP (EC 2.4.2.39; RXN-9461)
   enzyme: xyloglucan 6-xylosyltransferase, encoded by Zm00026ab013960, Zm00026ab014540, Zm00026ab059040, Zm00026ab095210, Zm00026ab123550, Zm00026ab146240, Zm00026ab146260, Zm00026ab148410, Zm00026ab152990, Zm00026ab172600, Zm00026ab190950, Zm00026ab199630, Zm00026ab199640, Zm00026ab199650, Zm00026ab202990, Zm00026ab205270, Zm00026ab205280, Zm00026ab206280, Zm00026ab216250, Zm00026ab245190, Zm00026ab286400, Zm00026ab286410, Zm00026ab286420, Zm00026ab295660, Zm00026ab317220, Zm00026ab350620, Zm00026ab350630, Zm00026ab373030, Zm00026ab392280, Zm00026ab392290, Zm00026ab398360, Zm00026ab398370, Zm00026ab398400, Zm00026ab398790, Zm00026ab408820, Zm00026ab408830, Zm00026ab409060, Zm00026ab409070, Zm00026ab409130, Zm00026ab409140, Zm00026ab415220, Zm00026ab441730, Zm00026ab441740, Zm00026ab443070, Zm00026ab443080, Zm00026ab443090, Zm00026ab443100, Zm00026ab443160, Zm00026ab443170, Zm00026ab443180
3. a GXGG xylogulcan + 2 UDP-α-D-xylose => an XXXG xylogulcan + 2 UDP + 2 H+ (EC 2.4.2.39; RXN-12415)
   no enzyme is linked to this step in the database
4. UDP-α-D-galactose + an XXXG xylogulcan => an XXLG xylogulcan + UDP (RXN-9462)
   no enzyme is linked to this step in the database
5. UDP-α-D-galactose + an XXLG xylogulcan => an XLLG xylogulcan + UDP (RXN-12418)
   no enzyme is linked to this step in the database
6. GDP-β-L-fucose + an XLLG xylogulcan => an XLFG xylogulcan + GDP + H+ (EC 2.4.1; RXN-9463)
   no enzyme is linked to this step in the database

Genes (50): Zm00026ab013960, Zm00026ab014540, Zm00026ab059040, Zm00026ab095210, Zm00026ab123550, Zm00026ab146240, Zm00026ab146260, Zm00026ab148410, Zm00026ab152990, Zm00026ab172600, Zm00026ab190950, Zm00026ab199630, Zm00026ab199640, Zm00026ab199650, Zm00026ab202990, Zm00026ab205270, Zm00026ab205280, Zm00026ab206280, Zm00026ab216250, Zm00026ab245190, Zm00026ab286400, Zm00026ab286410, Zm00026ab286420, Zm00026ab295660, Zm00026ab317220, Zm00026ab350620, Zm00026ab350630, Zm00026ab373030, Zm00026ab392280, Zm00026ab392290, Zm00026ab398360, Zm00026ab398370, Zm00026ab398400, Zm00026ab398790, Zm00026ab408820, Zm00026ab408830, Zm00026ab409060, Zm00026ab409070, Zm00026ab409130, Zm00026ab409140, Zm00026ab415220, Zm00026ab441730, Zm00026ab441740, Zm00026ab443070, Zm00026ab443080, Zm00026ab443090, Zm00026ab443100, Zm00026ab443160, Zm00026ab443170, Zm00026ab443180

Identifier: PWY-5936
Pathway class: Polysaccharide Biosynthesis
Evidence in the reference record: experimental
References: PMID 17011813, 12837954, 12032363

Summary (from the reference record of this pathway):
General Background Xyloglucan is the major component of the hemicellulose in cell walls of dicotyledon type I and non-graminaceous monocotyledons plants. It also exists in some seeds of trees growing in the tropical zone. Xyloglucan interacts with cellulose microfibrils via hydrogen bonds to form a structural network that is assumed to play a key role in cell wall integrity. Cross-linking between the xyloglucan chains is a major factor in the stability of the resulting three-dimensional matrix. Xyloglucan has a backbone of β-1,4-linked glucose residues, most of which are substituted in C-6 by α-D-xylosyl residues [PMID 8252539]. Some of the xylosyl residues are further substituted by (1,2)-β-D-galactosyl residues, and some of the galactosyl residues are capped by (1,2)-α-L-fucose [PMID 12837954, 17011813]. A common terminology uses G for basic non-substituted glucosyl units within a xylosylglycan, X for glucose residues substituted by α-D-xylose, L for glucose residues substituted by α-D-xylose and β-D-galactose, and F for glucose residues substituted by α-D-xylose, β-D-galactose and α-L-fucose. Fucosyl residues are typically absent from seed xyloglucans but present on the xyloglucans in the vegatative portions of the same plant. Most xylosylglucans consist of repeating heptasaccharide XXXG units. The average molecular weight of xyloglucan is more than 50 000. About This Pathway The biosynthesis of xyloglucan is still not well understood. It is well established that xyloglucan is assembled within Golgi stacks and transported in Golgi-derived vesicles to the cell wall. The glucan synthase that is involved in xyloglucan synthesis is likely encoded by AT3G28180 gene, characterized from Nasturtium and Arabidopsis [PMID 17488821]. Three xyloglucan 6-xylosyltransferase enzymes that catalyze the transfer of xylose from UDP-α-D-xylose onto β(1,4)-linked glucan chains have been reported from Arabidopsis thaliana [PMID 12032363, 16982611, 18557833]. Two of the enzymes (AT3G62720 and AT4G02500) were shown to preferentially add one xylose to unsubstituted glucans at the second position from the non-reducing end. When using cellohexaose (GGGGGG), the preferred substrate, the enzymes produced mostly GGXGGG, with GGXXGG also formed after long incubations with a high substrate ratio [PMID 16982611]. While the activity of the third enzyme, AT1G74380, has not been well characterized, it has been shown that a mutant lacking it shows a reduced xyloglucan content [PMID 18557833]. A xyloglucan galactosyltransferase (AT2G20370) that attaches an α-L-D-galactose residue specifically to the third xylose residue within the XXXG core structure has been reported from Arabidopsis [PMID 12837954]. Other galactosyltransferases may be necessary for galactosylation of other opsitions [PMID 15020758]. Finally, the Arabidopsis xyloglucan α-1,2-fucosyltransferase (AT2G03220) that attaches an α-L-fucose residue to the third xylose residue within the XXXG core structure has been identified and characterized [PMID 11854459].
